Phosphate and sulfur in Aneurinibacillus tyrosinisolvens LL 002
Subsystem of EMBL GEMs Aneurinibacillus tyrosinisolvens LL 002, a genome-scale metabolic model of Aneurinibacillus tyrosinisolvens LL 002. It holds 8 reactions and 3 genes.
The model file names no subsystems; reactions are grouped by the subsystem or pathway that their identifiers have in BiGG, VMH, KEGG or MetaCyc, so a group may be only a fragment of its pathway.

reaction | equation | compartment | EC | gene rule | PMID
FDMO1: FMN dependent monooxygenase  ethanesulfonate | O2 + Ethanesulfonate + Flavin mononucleotide reduced → Acetaldehyde + FMN + H+ + H2O + Sulfite | cytosol | - | WP_047154619.1 | -
SULR_1: Sulfite reductase  NADPH2 | 4 H+ + 3 Nicotinamide adenine dinucleotide phosphate - reduced + Sulfite → 3 H2O + Hydrogen sulfide + 3 Nicotinamide adenine dinucleotide phosphate | cytosol | 1.8.1.2 | WP_047152968.1 or WP_047152969.1 | -
FDMO_1: FmnRD dependent monooxygenase  methanesulfonate | Methanesulfonate + O2 + Flavin mononucleotide reduced → Formaldehyde + FMN + H+ + H2O + Sulfite | cytosol | - | WP_047154619.1 | -
FDMO2_1: FMN dependent monooxygenase  butanesulfonate | O2 + Butanesulfonate + Flavin mononucleotide reduced → Butanal + FMN + H+ + H2O + Sulfite | cytosol | - | WP_047154619.1 | -
FDMO3_1: FMN dependent monooxygenase  hexanesulfonate | O2 + Flavin mononucleotide reduced + Hexanesulfonate → FMN + H+ + H2O + Sulfite + Hexanal | cytosol | - | WP_047154619.1 | -
FDMO4_1: FMN dependent monooxygenase  taurine | O2 + Taurine + Flavin mononucleotide reduced → FMN + H+ + H2O + Sulfite + Aminoacetaldehyde | cytosol | - | WP_047154619.1 | -
FDMO5_1: FMN dependent monooxygenase  sulfoacetate | O2 + Flavin mononucleotide reduced + Sulfoacetate → FMN + Glyoxylate + H+ + H2O + Sulfite | cytosol | - | WP_047154619.1 | -
FDMO6_1: FMN dependent monooxygenase  isethionate | O2 + Flavin mononucleotide reduced + Isethionate → FMN + Glycolaldehyde + H+ + H2O + Sulfite | cytosol | - | WP_047154619.1 | -